# Pentose and glucuronate interconversions - Coprinopsis cinerea (gray shag)
KEGG pathway cci00040
Organism: Coprinopsis cinerea (gray shag) (Eukaryotes > Fungi > Basidiomycetes > Agaricomycetes)
Projected from a reference pathway through KEGG orthologs, so not all of it need apply to this organism.
Class: Metabolism > Carbohydrate metabolism

## Galacturonate degradation, fungi, galacturonate => glycerol (module M00630, partly present)
1) D-Galacturonate => L-Galactonate. L-Galactonate + NADP+ <=> D-Galacturonate + NADPH + H+ (R07676, EC 1.1.1.-). Catalysed by D-galacturonate reductase: CC1G_03671. Alternatively: L-Galactonate + NAD+ <=> D-Galacturonate + NADH + H+ (R10565, EC 1.1.1.-). Catalysed by D-galacturonate reductase: CC1G_03671.
2) L-Galactonate => 2-Dehydro-3-deoxy-L-galactonate. Reaction R10532. No gene is listed for this step.
3) 2-Dehydro-3-deoxy-L-galactonate => L-Glyceraldehyde. Reaction R10550. No gene is listed for this step.
4) L-Glyceraldehyde => Glycerol. L-Glyceraldehyde + NADPH + H+ <=> Glycerol + NADP+ (R10563, EC 1.1.1.372). Catalysed by L-glyceraldehyde reductase: CC1G_06822.

## Further reactions
- UDP-glucose <=> UDP-glucuronate. UDP-glucose + H2O + 2 NAD+ <=> UDP-glucuronate + 2 NADH + 2 H+ (R00286, EC 1.1.1.22). Catalysed by UDPglucose 6-dehydrogenase: CC1G_06970.
- D-Glucuronate <=> L-Gulonate. L-Gulonate + NADP+ <=> D-Glucuronate + NADPH + H+ (R01481, EC 1.1.1.2). Catalysed by alcohol dehydrogenase (NADP+): CC1G_02196.
- Xylitol <=> D-Xylulose. Xylitol + NAD+ <=> D-Xylulose + NADH + H+ (R01896, EC 1.1.1.14, 1.1.1.9). Catalysed by L-iditol 2-dehydrogenase: CC1G_07722; D-xylulose reductase: CC1G_00399.
- D-Xylulose <=> D-Xylulose 5-phosphate. ATP + D-Xylulose <=> ADP + D-Xylulose 5-phosphate (R01639, EC 2.7.1.17). Catalysed by xylulokinase: CC1G_00901, CC1G_07965.
- Digalacturonate => D-Galacturonate. Digalacturonate + H2O <=> 2 D-Galacturonate (R07413, EC 3.2.1.67). Catalysed by galacturan 1,4-alpha-galacturonidase: CC1G_01509, CC1G_05428.
- D-Glucose 1-phosphate => UDP-glucose. UTP + D-Glucose 1-phosphate <=> Diphosphate + UDP-glucose (R00289, EC 2.7.7.9). Catalysed by UTP--glucose-1-phosphate uridylyltransferase: CC1G_04534, CC1G_14149.
- Xylitol <=> D-Xylose. Xylitol + NADP+ <=> D-Xylose + NADPH + H+ (R01431, EC 1.1.1.307, 1.1.1.431). Catalysed by D-xylose reductase: CC1G_12853.
- D-Xylose => Xylitol. Xylitol + NAD+ <=> D-Xylose + NADH + H+ (R09477, EC 1.1.1.307, 1.1.1.430). Catalysed by D-xylose reductase: CC1G_12853.
- Pectate => D-Galacturonate. Pectate + H2O <=> D-Galacturonate + Pectate (R01982, EC 3.2.1.67). Catalysed by galacturan 1,4-alpha-galacturonidase: CC1G_01509, CC1G_05428.
- Pectate => 4-(4-Deoxy-alpha-D-gluc-4-enuronosyl)-D-galacturonate. Pectate <=> 4-(4-Deoxy-alpha-D-gluc-4-enuronosyl)-D-galacturonate + Pectate (R02361, EC 4.2.2.2). Catalysed by pectate lyase: CC1G_11098; pectate lyase: CC1G_06278, CC1G_06279.
- 2-Dehydro-3-deoxy-D-gluconate <=> (4S)-4,6-Dihydroxy-2,5-dioxohexanoate. 2-Dehydro-3-deoxy-D-gluconate + NAD+ <=> (4S)-4,6-Dihydroxy-2,5-dioxohexanoate + NADH + H+ (R01542, EC 1.1.1.127). Catalysed by 2-dehydro-3-deoxy-D-gluconate 5-dehydrogenase: CC1G_07721.
- D-Ribulose 5-phosphate <=> D-Xylulose 5-phosphate (R01529, EC 5.1.3.1). Catalysed by ribulose-phosphate 3-epimerase: CC1G_10281.
- L-Arabitol <=> L-Xylulose. L-Arabitol + NAD+ <=> L-Xylulose + NADH + H+ (R01903, EC 1.1.1.12). Catalysed by L-arabinitol 4-dehydrogenase: CC1G_00854.
- D-Arabitol <=> D-Xylulose. D-Arabitol + NADP+ <=> D-Xylulose + NADPH + H+ (R07143, EC 1.1.1.287). Catalysed by D-arabinitol dehydrogenase (NADP+): CC1G_05273.
- D-Arabitol <=> D-Ribulose. D-Arabitol + NADP+ <=> D-Ribulose + NADPH + H+ (R07144, EC 1.1.1.287). Catalysed by D-arabinitol dehydrogenase (NADP+): CC1G_05273.
